Lipid metabolism > lipid trafficking > endoplasmic reticulum-plastid lipid transfer > TGD lipid importer complex > ATPase component TGD3
Capsicum annuum, MapMan bin assignment (PLAZA 5.0)

Identifier: 5.8.2.2.3
Parent bin: Lipid metabolism > lipid trafficking > endoplasmic reticulum-plastid lipid transfer > TGD lipid importer complex

Genes assigned to this bin (1):
- CAN.G217.3
